Acetyl-CoA biosynthesis in Nitrobacter hamburgensis X14

Class: Metabolic intermediate biosynthesis. Proteins placed by automatic annotation (unreviewed entries).

Sub-pathway: acetyl-CoA from acetate
Step 1 of 2: acetate kinase (EC 2.7.2.1). Genes: ackA (Nham_4372, Q1QFN4), ackA (Nham_1895, Q1QM44)
  acetate + ATP = acetyl phosphate + ADP [RHEA:11352]
